AGORA2 Bacillus endophyticus 2102: Transport, extracellular (part 1 of 2)
Organism: Bacillus endophyticus 2102
212 reactions and 238 genes.

1. 1,2 diacylglycerol transport (extracellular to cytoplasm, n-C18:0) (12DGR180ti)
   1,2-Diacyl-sn-glycerol (dioctadecanoyl, n-C18:0) [extracellular space] → 1,2-Diacyl-sn-glycerol (dioctadecanoyl, n-C18:0) [cytosol]

2. S-Propane-1,2-diol facilitated transport (12PPDt)
   (S)-propane-1,2-diol [extracellular space] ⇌ (S)-propane-1,2-diol [cytosol]

3. meso-2,6-Diaminoheptanedioate transport via proton symport, reversible (26DAPt2r)
   meso-2,6-Diaminoheptanedioate [extracellular space] + proton [extracellular space] ⇌ meso-2,6-Diaminoheptanedioate [cytosol] + proton [cytosol]

4. 3-Hydroxyphenylacetate transport in via proton symport reversible (33HPHACt2r)
   3-Hydroxyphenylacetate [extracellular space] + proton [extracellular space] ⇌ 3-Hydroxyphenylacetate [cytosol] + proton [cytosol]

5. (3,4-dihydroxyphenyl)acetate transport in via proton symport reversible (34DHPHAt2r)
   (3,4-dihydroxyphenyl)acetate [extracellular space] + proton [extracellular space] ⇌ (3,4-dihydroxyphenyl)acetate [cytosol] + proton [cytosol]

6. 3-Methyl-2-oxopentanoate transport via proton symport reversible (3MOPt2r)
   3-methyl-2-oxopentanoate [extracellular space] + proton [extracellular space] ⇌ 3-methyl-2-oxopentanoate [cytosol] + proton [cytosol]

7. 4-aminobenzoic acid transport via proton symport (4ABZt2)
   4-Aminobenzoate [extracellular space] + proton [extracellular space] → 4-Aminobenzoate [cytosol] + proton [cytosol]

8. 4-Hydroxybenzoate transport via proton symport (4HBZt2)
   4-hydroxybenzoate [extracellular space] + proton [extracellular space] ⇌ 4-hydroxybenzoate [cytosol] + proton [cytosol]
   MetaNetX MNXR5264

9. 5-Fluorouracil transport via Faciliated Diffusion (5FURAt)
   5-Fluorouracil [extracellular space] ⇌ 5-Fluorouracil [cytosol]

10. Acetoacetate Transport via Proton Symport (ACACt2)
   Acetoacetate [extracellular space] + proton [extracellular space] ⇌ Acetoacetate [cytosol] + proton [cytosol]
   Genes: g.25385.CDS.2952
   MetaNetX MNXR95207

11. N-Acetyl-D-glucosamine transport via PEP:Pyr PTS (ACGApts), EC 2.7.1.69
   N-acetyl-D-glucosamine [extracellular space] + Phosphoenolpyruvate [cytosol] → N-acetyl-D-glucosamine 6-phosphate(2-) [cytosol] + Pyruvate [cytosol]
   Genes: g.25385.CDS.2456 and g.25385.CDS.2109 and (g.25385.CDS.2096 or g.25385.CDS.164) and (g.25385.CDS.164 or g.25385.CDS.2096)
   MetaNetX MNXR81468

12. acetate transporter (ACtr)
   Acetate [extracellular space] ⇌ Acetate [cytosol]

13. Adenosine Transport Cnt3 (ADNCNT3tc)
   Adenosine [extracellular space] + proton [extracellular space] ⇌ Adenosine [cytosol] + proton [cytosol]
   Genes: g.25385.CDS.1642 or g.25385.CDS.3406
   MetaNetX MNXR491

14. Adenosylcobalamin transport via ABC system (ADOCBLabc)
   Adenosylcobalamin [extracellular space] + ATP [cytosol] + Water [cytosol] → Adenosylcobalamin [cytosol] + ADP [cytosol] + proton [cytosol] + hydrogenphosphate [cytosol]
   Genes: 1196029.3.1595_55.peg or 1196029.3.1797_56.peg or 1196029.3.1798_54.peg
   MetaNetX MNXR79875

15. 2-oxoglutarate reversible transport via symport (AKGt2r)
   2-Oxoglutarate [extracellular space] + proton [extracellular space] ⇌ 2-Oxoglutarate [cytosol] + proton [cytosol]
   Genes: g.25385.CDS.1128
   MetaNetX MNXR599

16. L-alanyl-L-aspartate transport via ABC system (ALAASPabc)
   L-alanyl-L-aspartate [extracellular space] + ATP [cytosol] + Water [cytosol] → ADP [cytosol] + L-alanyl-L-aspartate [cytosol] + proton [cytosol] + hydrogenphosphate [cytosol]
   Genes: (g.25385.CDS.1895 or g.25385.CDS.3174 or g.25385.CDS.4) or g.25385.CDS.3428 or (g.25385.CDS.3300 or g.25385.CDS.940) or g.25385.CDS.0 or (g.25385.CDS.3319 or g.25385.CDS.3545)
   MetaNetX MNXR66728

17. L-alanyl-L-glutamine transport via ABC system (ALAGLNabc)
   L-alanyl-L-glutamine [extracellular space] + ATP [cytosol] + Water [cytosol] → ADP [cytosol] + L-alanyl-L-glutamine [cytosol] + proton [cytosol] + hydrogenphosphate [cytosol]
   Genes: (g.25385.CDS.1895 or g.25385.CDS.3174 or g.25385.CDS.4) or g.25385.CDS.3428 or (g.25385.CDS.3300 or g.25385.CDS.940) or g.25385.CDS.0 or (g.25385.CDS.3545 or g.25385.CDS.3319)
   MetaNetX MNXR66733

18. L-alanyl-L-glutamate transport via ABC system (ALAGLUabc)
   L-alanyl-L-glutamate [extracellular space] + ATP [cytosol] + Water [cytosol] → ADP [cytosol] + L-alanyl-L-glutamate [cytosol] + proton [cytosol] + hydrogenphosphate [cytosol]
   Genes: (g.25385.CDS.1895 or g.25385.CDS.4 or g.25385.CDS.3174) or g.25385.CDS.3428 or (g.25385.CDS.3300 or g.25385.CDS.940) or g.25385.CDS.0 or (g.25385.CDS.3545 or g.25385.CDS.3319)
   MetaNetX MNXR27782

19. L-alanylglycine transport via ABC system (ALAGLYabc)
   L-alanylglycine [extracellular space] + ATP [cytosol] + Water [cytosol] → ADP [cytosol] + L-alanylglycine [cytosol] + proton [cytosol] + hydrogenphosphate [cytosol]
   Genes: (g.25385.CDS.4 or g.25385.CDS.3174 or g.25385.CDS.1895) or g.25385.CDS.3428 or (g.25385.CDS.3300 or g.25385.CDS.940) or g.25385.CDS.0 or (g.25385.CDS.3319 or g.25385.CDS.3545)
   MetaNetX MNXR66734

20. L-alanyl-L-histidine transport via ABC system (ALAHISabc)
   L-alanyl-L-histidine [extracellular space] + ATP [cytosol] + Water [cytosol] → ADP [cytosol] + L-alanyl-L-histidine [cytosol] + proton [cytosol] + hydrogenphosphate [cytosol]
   Genes: (g.25385.CDS.4 or g.25385.CDS.3174 or g.25385.CDS.1895) or g.25385.CDS.3428 or (g.25385.CDS.940 or g.25385.CDS.3300) or g.25385.CDS.0 or (g.25385.CDS.3545 or g.25385.CDS.3319)
   MetaNetX MNXR66735

21. L-alanyl-L-leucine transport via ABC system (ALALEUabc)
   L-alanyl-L-leucine [extracellular space] + ATP [cytosol] + Water [cytosol] → ADP [cytosol] + L-alanyl-L-leucine [cytosol] + proton [cytosol] + hydrogenphosphate [cytosol]
   Genes: (g.25385.CDS.3174 or g.25385.CDS.4 or g.25385.CDS.1895) or g.25385.CDS.3428 or (g.25385.CDS.940 or g.25385.CDS.3300) or g.25385.CDS.0 or (g.25385.CDS.3319 or g.25385.CDS.3545)
   MetaNetX MNXR66736

22. Transport of Alanine via Pat4 (ALAPAT4te)
   L-alanine [extracellular space] ⇌ L-alanine [cytosol]
   Genes: 1196029.3.1428.peg or 1196029.3.3138.peg or 1196029.3.3182.peg or 1196029.3.3529.peg or 1196029.3.4223.peg

23. L-alanyl-L-threonine transport via ABC system (ALATHRabc)
   L-alanyl-L-threonine [extracellular space] + ATP [cytosol] + Water [cytosol] → ADP [cytosol] + L-alanyl-L-threonine [cytosol] + proton [cytosol] + hydrogenphosphate [cytosol]
   Genes: (g.25385.CDS.4 or g.25385.CDS.3174 or g.25385.CDS.1895) or g.25385.CDS.3428 or (g.25385.CDS.3300 or g.25385.CDS.940) or g.25385.CDS.0 or (g.25385.CDS.3319 or g.25385.CDS.3545)
   MetaNetX MNXR79909

24. Alanine-Sodium Symporter (ALAt4)
   L-alanine [extracellular space] + Sodium [extracellular space] → L-alanine [cytosol] + Sodium [cytosol]
   Genes: g.25385.CDS.3485 or g.25385.CDS.2811 or g.25385.CDS.1820 or g.25385.CDS.262
   MetaNetX MNXR95692

25. Allatoin transport in via proton symport (ALLTNt2r)
   Allantoin [extracellular space] + proton [extracellular space] ⇌ Allantoin [cytosol] + proton [cytosol]
   Genes: g.25385.CDS.137 or g.25385.CDS.4328 or g.25385.CDS.2451
   MetaNetX MNXR81660

26. arbutin transport via PEP:Pyr PTS (ARBTpts)
   Arbutin [extracellular space] + Phosphoenolpyruvate [cytosol] → Arbutin 6-phosphate [cytosol] + Pyruvate [cytosol]
   Genes: g.25385.CDS.2456 and g.25385.CDS.1058 and g.25385.CDS.2109 and g.25385.CDS.1058 and (g.25385.CDS.1058 or g.25385.CDS.1149)
   MetaNetX MNXR27756

27. L-arabinose transport via ABC system (ARBabc), EC 3.6.3.17
   L-arabinose [extracellular space] + ATP [cytosol] + Water [cytosol] → ADP [cytosol] + L-arabinose [cytosol] + proton [cytosol] + hydrogenphosphate [cytosol]
   Genes: (g.25385.CDS.1640 and g.25385.CDS.1964 and (g.25385.CDS.1780 or g.25385.CDS.3905)) or (g.25385.CDS.1855 or g.25385.CDS.3101)
   MetaNetX MNXR774

28. L-arabinose transport via proton symport (ARBt2r)
   L-arabinose [extracellular space] + proton [extracellular space] ⇌ L-arabinose [cytosol] + proton [cytosol]
   Genes: g.25385.CDS.958 or g.25385.CDS.2153
   MetaNetX MNXR775

29. L arginine transport in via proton symport (ARGt2)
   L-arginine [extracellular space] + proton [extracellular space] → L-arginine [cytosol] + proton [cytosol]
   Genes: g.25385.CDS.3961 or g.25385.CDS.3141 or g.25385.CDS.4542
   MetaNetX MNXR786

30. Y+Lat2 Utilized Transport (r1667)
   L-arginine [extracellular space] + Ornithine [cytosol] ⇌ L-arginine [cytosol] + Ornithine [extracellular space]
   Genes: 1196029.3.2798.peg
   MetaNetX MNXR30738

31. arsenobetaine transport in via proton symport (ARSENBt2)
   Arsenobetaine [extracellular space] + proton [extracellular space] ⇌ Arsenobetaine [cytosol] + proton [cytosol]
   Genes: g.25385.CDS.1263 or g.25385.CDS.2026 or g.25385.CDS.2051
   MetaNetX MNXR79899

32. arsenite transport via diffusion (ASO3t)
   arsenite [extracellular space] ⇌ arsenite [cytosol]
   Genes: g.25385.CDS.2891 or g.25385.CDS.4730
   MetaNetX MNXR854

33. Arsenate transport via permease (ASO4t)
   arsenate [extracellular space] ⇌ arsenate [cytosol]
   Genes: g.25385.CDS.4730 or g.25385.CDS.2891
   MetaNetX MNXR66725

34. Transport of (R)-3-hydroxybutanoate [extraorganism-cytosol](passive) (BHBtp)
   (R)-3-hydroxybutyrate [extracellular space] ⇌ (R)-3-hydroxybutyrate [cytosol]
   Genes: g.25385.CDS.3332 or g.25385.CDS.3167 or g.25385.CDS.1425 or g.25385.CDS.3293
   MetaNetX MNXR29431

35. Biotin transport via ABC system (BTNabc)
   ATP [cytosol] + Biotin [extracellular space] + Water [cytosol] → ADP [cytosol] + Biotin [cytosol] + proton [cytosol] + hydrogenphosphate [cytosol]
   Genes: 1196029.3.1579_16.peg or 1196029.3.3470_16.peg
   MetaNetX MNXR27598

36. butanesulfonate transport via ABC system (BUTSO3abc)
   ATP [cytosol] + butanesulfonate [extracellular space] + Water [cytosol] → ADP [cytosol] + butanesulfonate [cytosol] + proton [cytosol] + hydrogenphosphate [cytosol]
   Genes: g.25385.CDS.804 and g.25385.CDS.808 and g.25385.CDS.929
   MetaNetX MNXR55116

37. Butyrate transport via proton symport (BUTt2)
   Butyrate [extracellular space] + proton [extracellular space] → Butyrate [cytosol] + proton [cytosol]
   Genes: g.25385.CDS.2952

38. Benzamide transport via proton symport (BZAMt2r)
   Benzamide [extracellular space] + proton [extracellular space] ⇌ Benzamide [cytosol] + proton [cytosol]

39. beta-glucuronidase reaction product export Benzoate (BZte)
   benzoate [cytosol] → benzoate [extracellular space]

40. Calcium transport via proton antiport, irreversible (CAt4i)
   calcium(2+) [extracellular space] + proton [cytosol] → calcium(2+) [cytosol] + proton [extracellular space]
   Genes: g.25385.CDS.900
   MetaNetX MNXR1036

41. Cob(1)alamin transport via ABC system (CBL1abc), EC 3.6.3.33
   ATP [cytosol] + Cob(I)alamin [extracellular space] + Water [cytosol] → ADP [cytosol] + Cob(I)alamin [cytosol] + proton [cytosol] + hydrogenphosphate [cytosol]
   Genes: g.25385.CDS.1538 and g.25385.CDS.1952 and g.25385.CDS.1657 and unknown gene
   MetaNetX MNXR81871

42. Cob(II)alamin transport via ABC system (CBL2abc)
   ATP [cytosol] + Cob(II)alamin [extracellular space] + Water [cytosol] → ADP [cytosol] + Cob(II)alamin [cytosol] + proton [cytosol] + hydrogenphosphate [cytosol]
   Genes: g.25385.CDS.1657 and g.25385.CDS.1952 and g.25385.CDS.1538
   MetaNetX MNXR79901

43. cadmium transport out via ABC system (CD2abc1), EC 3.6.3.3, 3.6.3.46
   ATP [cytosol] + Cadmium [cytosol] + Water [cytosol] → ADP [cytosol] + Cadmium [extracellular space] + proton [cytosol] + hydrogenphosphate [cytosol]
   Genes: g.25385.CDS.1300 or g.25385.CDS.741 or g.25385.CDS.466
   MetaNetX MNXR19981

44. cadmium transport out via antiport, reversible (CD2t6r)
   Cadmium [cytosol] + proton [extracellular space] + potassium [extracellular space] ⇌ Cadmium [extracellular space] + proton [cytosol] + potassium [cytosol]
   Genes: g.25385.CDS.3964
   MetaNetX MNXR79902

45. potassium transport via uniport reversible (facilitated diffusion) (Kt1r)
   potassium [extracellular space] ⇌ potassium [cytosol]
   MetaNetX MNXR3189

46. potassium proton antiporter irreversible (Kt3)
   proton [extracellular space] + potassium [cytosol] → proton [cytosol] + potassium [extracellular space]
   Genes: (g.25385.CDS.2270 or g.25385.CDS.3322) or (g.25385.CDS.2819 or g.25385.CDS.3748)

47. Zinc transport out via antiport (ZN2t4)
   proton [extracellular space] + potassium [extracellular space] + Zinc [cytosol] ⇌ proton [cytosol] + potassium [cytosol] + Zinc [extracellular space]
   Genes: g.25385.CDS.3964
   MetaNetX MNXR27629

48. zinc transport via ABC system (ZNabc), EC 3.6.3.5
   ATP [cytosol] + Water [cytosol] + Zinc [extracellular space] → ADP [cytosol] + proton [cytosol] + hydrogenphosphate [cytosol] + Zinc [cytosol]
   Genes: g.25385.CDS.468 and g.25385.CDS.332 and g.25385.CDS.3242
   MetaNetX MNXR5385

49. cellobiose transport via PEPPyr PTS (CELBpts)
   cellobiose [extracellular space] + Phosphoenolpyruvate [cytosol] → 6-Phospho-beta-D-glucosyl-(1,4)-D-glucose [cytosol] + Pyruvate [cytosol]
   Genes: (g.25385.CDS.1149 and g.25385.CDS.1990) or g.25385.CDS.1441
   MetaNetX MNXR66727

50. L-cysteinylglycine transport via ABC system (CGLYabc)
   ATP [cytosol] + L-cysteinylglycine [extracellular space] + Water [cytosol] → ADP [cytosol] + L-cysteinylglycine [cytosol] + proton [cytosol] + hydrogenphosphate [cytosol]
   Genes: (g.25385.CDS.3174 or g.25385.CDS.4 or g.25385.CDS.1895) or g.25385.CDS.3428 or (g.25385.CDS.3300 or g.25385.CDS.940) or g.25385.CDS.0 or (g.25385.CDS.3319 or g.25385.CDS.3545)
   MetaNetX MNXR1130

51. choline transport via ABC system (CHLabc)
   ATP [cytosol] + Choline [extracellular space] + Water [cytosol] → ADP [cytosol] + Choline [cytosol] + proton [cytosol] + hydrogenphosphate [cytosol]
   Genes: g.25385.CDS.3047 and (g.25385.CDS.3304 or g.25385.CDS.3439) and g.25385.CDS.3192 and (g.25385.CDS.3904 or g.25385.CDS.3368)
   MetaNetX MNXR1145

52. Choline ABC transport (CHOLabc)
   ATP [cytosol] + Choline sulfate [extracellular space] + Water [cytosol] → ADP [cytosol] + Choline sulfate [cytosol] + proton [cytosol] + hydrogenphosphate [cytosol]
   Genes: (g.25385.CDS.3304 or g.25385.CDS.3439) and g.25385.CDS.3047 and g.25385.CDS.3192 and (g.25385.CDS.3904 or g.25385.CDS.3368)
   MetaNetX MNXR1157

53. citrate transport in via proton symport (CITt2)
   Citrate [extracellular space] + proton [extracellular space] → Citrate [cytosol] + proton [cytosol]

54. CO2 Transporter via Diffusion (CO2t)
   Carbon dioxide [extracellular space] ⇌ Carbon dioxide [cytosol]
   MetaNetX MNXR96810

55. cobalt transport in/out via permease (no H+) (COBALTt5)
   Co2+ [cytosol] ⇌ Co2+ [extracellular space]
   Genes: g.25385.CDS.2676 or g.25385.CDS.2434 or g.25385.CDS.2411
   MetaNetX MNXR82021

56. L-carnitine transport via ABC system (CRNabc)
   ATP [cytosol] + L-Carnitine [extracellular space] + Water [cytosol] → ADP [cytosol] + L-Carnitine [cytosol] + proton [cytosol] + hydrogenphosphate [cytosol]
   Genes: g.25385.CDS.3047 and (g.25385.CDS.3439 or g.25385.CDS.3304) and (g.25385.CDS.3368 or g.25385.CDS.3904) and g.25385.CDS.3192
   MetaNetX MNXR93923

57. chromate transport out via proton antiport (CRO4t3)
   chromate [cytosol] + proton [extracellular space] ⇌ chromate [extracellular space] + proton [cytosol]
   Genes: g.25385.CDS.5070 or g.25385.CDS.1700 or g.25385.CDS.5142 or g.25385.CDS.1586
   MetaNetX MNXR79905

58. cytosine transport in via proton symport (CSNt2)
   cytosine [extracellular space] + proton [extracellular space] → cytosine [cytosol] + proton [cytosol]
   Genes: g.25385.CDS.4328 or g.25385.CDS.2451 or g.25385.CDS.137

59. Cytidine Transport in via Proton Symport, Reversible (CYTDt2r)
   Cytidine [extracellular space] + proton [extracellular space] ⇌ Cytidine [cytosol] + proton [cytosol]
   Genes: g.25385.CDS.3406 or g.25385.CDS.1642
   MetaNetX MNXR1379

60. deoxyadenosine transport in via proton symport reversible (DADNt2r)
   2-deoxyadenosine [extracellular space] + proton [extracellular space] ⇌ 2-deoxyadenosine [cytosol] + proton [cytosol]
   Genes: unknown gene and (g.25385.CDS.3406 or g.25385.CDS.1642)
   MetaNetX MNXR1406

61. D-Alanine Transport via Proton Symport (DALAt2r)
   D-alanine [extracellular space] + proton [extracellular space] ⇌ D-alanine [cytosol] + proton [cytosol]
   Genes: (g.25385.CDS.3880 or g.25385.CDS.4807 or g.25385.CDS.3675 or g.25385.CDS.3700 or g.25385.CDS.1020) or (unknown gene and (g.25385.CDS.1020 or g.25385.CDS.3700 or g.25385.CDS.3675 or g.25385.CDS.4807 or g.25385.CDS.3880))
   MetaNetX MNXR97135

62. deoxycytidine transport in via proton symport reversible (DCYTt2r)
   Deoxycytidine [extracellular space] + proton [extracellular space] ⇌ Deoxycytidine [cytosol] + proton [cytosol]
   Genes: g.25385.CDS.3406 or g.25385.CDS.1642
   MetaNetX MNXR1480

63. 2-dehydro-3-deoxy-D-gluconate transport via proton symport, reversible (DDGLCNt2r)
   2-Dehydro-3-deoxy-D-gluconate [extracellular space] + proton [extracellular space] ⇌ 2-Dehydro-3-deoxy-D-gluconate [cytosol] + proton [cytosol]
   Genes: g.25385.CDS.1361 or g.25385.CDS.5143 or g.25385.CDS.89
   MetaNetX MNXR1483

64. Gemcitabine (2,2-difluorodeoxycytidine) Purine nucleoside ABC transporter (DFDCYTDabc)
   ATP [cytosol] + Gemcitabine [extracellular space] + Water [cytosol] → ADP [cytosol] + Gemcitabine [cytosol] + proton [cytosol] + hydrogenphosphate [cytosol]

65. 2,2-Difluorodeoxyuridine export (DFDURIte)
   2,2-Difluorodeoxyuridine [cytosol] → 2,2-Difluorodeoxyuridine [extracellular space]

66. deoxyguanosine transport in via proton symport (DGSNt2)
   Deoxyguanosine [extracellular space] + proton [extracellular space] → Deoxyguanosine [cytosol] + proton [cytosol]
   Genes: g.25385.CDS.3406 or g.25385.CDS.1642
   MetaNetX MNXR1529

67. 5,6-Dihydro 5-Fluoro Uracil Transport via Faciliated Diffusion (DH5FURAt)
   5,6-Dihydro-5-fluorouracil [extracellular space] ⇌ 5,6-Dihydro-5-fluorouracil [cytosol]

68. deoxyinosine transport in via proton symport (DINSt2)
   Deoxyinosine [extracellular space] + proton [extracellular space] → Deoxyinosine [cytosol] + proton [cytosol]
   Genes: g.25385.CDS.3406 or g.25385.CDS.1642
   MetaNetX MNXR1603

69. Deoxyribose transport via ABC system (DRIBabc)
   ATP [cytosol] + 2-deoxy-D-ribose [extracellular space] + Water [cytosol] → ADP [cytosol] + 2-deoxy-D-ribose [cytosol] + proton [cytosol] + hydrogenphosphate [cytosol]
   Genes: g.25385.CDS.895 and g.25385.CDS.480 and g.25385.CDS.867 and g.25385.CDS.645
   MetaNetX MNXR53371

70. d_Serine transport via proton symport (DSERt2r)
   proton [extracellular space] + D-serine [extracellular space] ⇌ proton [cytosol] + D-serine [cytosol]
   Genes: g.25385.CDS.3700 or g.25385.CDS.3675 or g.25385.CDS.1020 or g.25385.CDS.4807 or g.25385.CDS.3880
   MetaNetX MNXR1803

71. deoxyuridine transport in via proton symport (DURIt2)
   Deoxyuridine [extracellular space] + proton [extracellular space] → Deoxyuridine [cytosol] + proton [cytosol]
   Genes: g.25385.CDS.3406 or g.25385.CDS.1642
   MetaNetX MNXR1815

72. ethanesulfonate transport via ABC system (ETHSO3abc)
   ATP [cytosol] + ethanesulfonate [extracellular space] + Water [cytosol] → ADP [cytosol] + ethanesulfonate [cytosol] + proton [cytosol] + hydrogenphosphate [cytosol]
   Genes: g.25385.CDS.804 and g.25385.CDS.808 and g.25385.CDS.929
   MetaNetX MNXR68817

73. 5-fluorocytosine transport via Faciliated Diffusion (FCSNt)
   5-Fluorocytosine [extracellular space] ⇌ 5-Fluorocytosine [cytosol]

74. iron (III) transport via ABC system (FE3abc), EC 3.6.3.30
   ATP [cytosol] + Fe3+ [extracellular space] + Water [cytosol] → ADP [cytosol] + Fe3+ [cytosol] + proton [cytosol] + hydrogenphosphate [cytosol]
   MetaNetX MNXR2227

75. Ferrichrome transport via ABC module (FECRMabc)
   ATP [cytosol] + Ferrichrome [extracellular space] + Water [cytosol] → ADP [cytosol] + Ferrichrome [cytosol] + proton [cytosol] + hydrogenphosphate [cytosol]
   Genes: g.25385.CDS.4480
   MetaNetX MNXR2233

76. iron (III) dicitrate transport via ABC system (FEDCabc)
   ATP [cytosol] + 2 Citrate [extracellular space] + Fe3+ [extracellular space] + Water [cytosol] → ADP [cytosol] + 2 Citrate [cytosol] + Fe3+ [cytosol] + proton [cytosol] + hydrogenphosphate [cytosol]
   Genes: g.25385.CDS.4732
   MetaNetX MNXR2236

77. Folate Transport by ABCa11 (FOLABCCte)
   ATP [cytosol] + Folate [cytosol] + Water [cytosol] → ADP [cytosol] + Folate [extracellular space] + proton [cytosol] + hydrogenphosphate [cytosol]
   Genes: 1196029.3.3552_26.peg or 1196029.3.3553_27.peg or 1196029.3.3554_27.peg

78. D-fructose transport via PEP:Pyr PTS (FRUpts)
   D-Fructose [extracellular space] + Phosphoenolpyruvate [cytosol] → D-Fructose 1-phosphate [cytosol] + Pyruvate [cytosol]
   Genes: g.25385.CDS.1866 and g.25385.CDS.1866 and g.25385.CDS.2456 and g.25385.CDS.1866 and g.25385.CDS.2109
   MetaNetX MNXR82881

79. fumarate reversible transport via symport (FUMt2r)
   Fumarate [extracellular space] + proton [extracellular space] ⇌ Fumarate [cytosol] + proton [cytosol]
   Genes: g.25385.CDS.1917 or g.25385.CDS.908
   MetaNetX MNXR2345

80. galactarate transport in via proton symport (GALACt)
   D-Galactarate [extracellular space] + proton [extracellular space] ⇌ D-Galactarate [cytosol] + proton [cytosol]
   Genes: g.25385.CDS.2685 or g.25385.CDS.4614
   MetaNetX MNXR2505

81. D-galactonate transport via proton symport, reversible (GALCTNt2r)
   D-Galactonate [extracellular space] + proton [extracellular space] ⇌ D-Galactonate [cytosol] + proton [cytosol]
   Genes: g.25385.CDS.4527 or g.25385.CDS.1287
   MetaNetX MNXR2503

82. Galactitol transport via PEP:Pyr PTS (GALTpts)
   galactitol [extracellular space] + Phosphoenolpyruvate [cytosol] → Galactitol 1-phosphate [cytosol] + Pyruvate [cytosol]
   Genes: g.25385.CDS.4769 and unknown gene and g.25385.CDS.2109 and unknown gene and g.25385.CDS.2456
   MetaNetX MNXR2532

83. galacturonate transport in via proton symport (GALURt2r)
   D-Galacturonate [cytosol] + proton [cytosol] ⇌ D-Galacturonate [extracellular space] + proton [extracellular space]
   Genes: g.25385.CDS.270
   MetaNetX MNXR93934

84. D-Galactose Transport via Proton Symport (GALt2_2)
   D-Galactose [extracellular space] + 2 proton [extracellular space] ⇌ D-Galactose [cytosol] + 2 proton [cytosol]
   Genes: g.25385.CDS.958 or g.25385.CDS.2153
   MetaNetX MNXR100027

85. D-glucosamine transport via PEP:Pyr PTS (GAMpts)
   D-Glucosamine [extracellular space] + Phosphoenolpyruvate [cytosol] → D-Glucosamine 6-phosphate [cytosol] + Pyruvate [cytosol]
   Genes: g.25385.CDS.2456 and g.25385.CDS.2109
   MetaNetX MNXR2545

86. D-gluconate transport via proton symport, reversible (GLCNt2r)
   D-gluconate [extracellular space] + proton [extracellular space] ⇌ D-gluconate [cytosol] + proton [cytosol]
   Genes: g.25385.CDS.5079 or g.25385.CDS.4541 or g.25385.CDS.2608 or g.25385.CDS.2731 or g.25385.CDS.3363 or g.25385.CDS.3613
   MetaNetX MNXR2667

87. glucarate transport in via proton symport (GLCRt2)
   D-glucarate(2-) [extracellular space] + proton [extracellular space] ⇌ D-glucarate(2-) [cytosol] + proton [cytosol]
   Genes: g.25385.CDS.4614 or g.25385.CDS.2685
   MetaNetX MNXR2676

88. glucuronate transport in via proton symport (GLCURt2r)
   D-glucuronate [extracellular space] + proton [extracellular space] ⇌ D-glucuronate [cytosol] + proton [cytosol]
   Genes: g.25385.CDS.270
   MetaNetX MNXR2684

89. D-glucose transport via ABC system (GLCabc), EC 3.6.3.17
   ATP [cytosol] + D-glucose [extracellular space] + Water [cytosol] → ADP [cytosol] + D-glucose [cytosol] + proton [cytosol] + hydrogenphosphate [cytosol]
   Genes: ((g.25385.CDS.3905 or g.25385.CDS.1780) and g.25385.CDS.1964 and g.25385.CDS.1640) or (g.25385.CDS.1855 or g.25385.CDS.3101)
   MetaNetX MNXR93922

90. D-glucose transport via PEP:Pyr PTS (GLCpts)
   D-glucose [extracellular space] + Phosphoenolpyruvate [cytosol] → D-Glucose 6-phosphate [cytosol] + Pyruvate [cytosol]
   Genes: ((g.25385.CDS.2242 or g.25385.CDS.3026 or g.25385.CDS.2839) and g.25385.CDS.2242 and g.25385.CDS.2242) or (g.25385.CDS.2242 and g.25385.CDS.2456 and g.25385.CDS.2242 and g.25385.CDS.2109 and (g.25385.CDS.3026 or g.25385.CDS.2242 or g.25385.CDS.2839)) or ((g.25385.CDS.3638 or g.25385.CDS.3396) and (g.25385.CDS.3638 or g.25385.CDS.3396))
   MetaNetX MNXR93928

91. Transport of L-Glutamine  via Sodium Symport, Reversible (GLNt4)
   L-glutamine [extracellular space] + Sodium [extracellular space] → L-glutamine [cytosol] + Sodium [cytosol]
   Genes: g.25385.CDS.4306
   MetaNetX MNXR100261

92. L-glutamate transport via proton symport, reversible (GLUt2r)
   L-glutamate [extracellular space] + proton [extracellular space] ⇌ L-glutamate [cytosol] + proton [cytosol]
   Genes: g.25385.CDS.2744 or g.25385.CDS.4579 or g.25385.CDS.1976
   MetaNetX MNXR31615

93. Glycyl-L-asparagine transport via ABC system (GLYASNabc)
   ATP [cytosol] + Glycyl-L-asparagine [extracellular space] + Water [cytosol] → ADP [cytosol] + Glycyl-L-asparagine [cytosol] + proton [cytosol] + hydrogenphosphate [cytosol]
   Genes: (g.25385.CDS.1895 or g.25385.CDS.4 or g.25385.CDS.3174) or g.25385.CDS.3428 or (g.25385.CDS.940 or g.25385.CDS.3300) or g.25385.CDS.0 or (g.25385.CDS.3319 or g.25385.CDS.3545)
   MetaNetX MNXR66738

94. Glycyl-L-aspartate transport via ABC system (GLYASPabc)
   ATP [cytosol] + Glycyl-L-aspartate [extracellular space] + Water [cytosol] → ADP [cytosol] + Glycyl-L-aspartate [cytosol] + proton [cytosol] + hydrogenphosphate [cytosol]
   Genes: (g.25385.CDS.4 or g.25385.CDS.3174 or g.25385.CDS.1895) or g.25385.CDS.3428 or (g.25385.CDS.940 or g.25385.CDS.3300) or g.25385.CDS.0 or (g.25385.CDS.3319 or g.25385.CDS.3545)
   MetaNetX MNXR66732

95. Glycine betaine transport via ABC system (GLYBabc)
   ATP [cytosol] + glycine betaine [extracellular space] + Water [cytosol] → ADP [cytosol] + glycine betaine [cytosol] + proton [cytosol] + hydrogenphosphate [cytosol]
   Genes: g.25385.CDS.3575 or (g.25385.CDS.3663 or g.25385.CDS.3096)
   MetaNetX MNXR2744

96. Glycine betaine transport via proton symport, reversible (GLYBt2r)
   glycine betaine [extracellular space] + proton [extracellular space] ⇌ glycine betaine [cytosol] + proton [cytosol]
   Genes: g.25385.CDS.1263 or g.25385.CDS.2026 or g.25385.CDS.2051
   MetaNetX MNXR2745

97. sn-Glycerol 3-phosphate transport via ABC system (GLYC3Pabc), EC 3.6.3.20
   ATP [cytosol] + Glycerol 3-phosphate [extracellular space] + Water [cytosol] → ADP [cytosol] + Glycerol 3-phosphate [cytosol] + proton [cytosol] + hydrogenphosphate [cytosol]
   Genes: g.25385.CDS.1581 or g.25385.CDS.1154 or g.25385.CDS.1052 or g.25385.CDS.1682
   MetaNetX MNXR2750

98. Gly-Cys ABC transporter (GLYCYSabc)
   ATP [cytosol] + Gly-Cys [extracellular space] + Water [cytosol] → ADP [cytosol] + Gly-Cys [cytosol] + proton [cytosol] + hydrogenphosphate [cytosol]
   Genes: (g.25385.CDS.3174 or g.25385.CDS.4 or g.25385.CDS.1895) or g.25385.CDS.3428 or (g.25385.CDS.940 or g.25385.CDS.3300) or g.25385.CDS.0 or (g.25385.CDS.3319 or g.25385.CDS.3545)
   MetaNetX MNXR29608

99. Glycerol Transport via Channel (GLYCt)
   Glycerol [cytosol] ⇌ Glycerol [extracellular space]
   Genes: g.25385.CDS.3354
   MetaNetX MNXR100343

100. Glycyl-L-glutamine transport via ABC system (GLYGLNabc)
   ATP [cytosol] + Glycyl-L-glutamine [extracellular space] + Water [cytosol] → ADP [cytosol] + Glycyl-L-glutamine [cytosol] + proton [cytosol] + hydrogenphosphate [cytosol]
   Genes: (g.25385.CDS.4 or g.25385.CDS.3174 or g.25385.CDS.1895) or g.25385.CDS.3428 or (g.25385.CDS.940 or g.25385.CDS.3300) or g.25385.CDS.0 or (g.25385.CDS.3319 or g.25385.CDS.3545)
   MetaNetX MNXR66739

101. Glycyl-L-glutamate transport via ABC system (GLYGLUabc)
   ATP [cytosol] + Glycyl-L-glutamate [extracellular space] + Water [cytosol] → ADP [cytosol] + Glycyl-L-glutamate [cytosol] + proton [cytosol] + hydrogenphosphate [cytosol]
   Genes: (g.25385.CDS.4 or g.25385.CDS.3174 or g.25385.CDS.1895) or g.25385.CDS.3428 or (g.25385.CDS.940 or g.25385.CDS.3300) or g.25385.CDS.0 or (g.25385.CDS.3319 or g.25385.CDS.3545)
   MetaNetX MNXR66729

102. Transport of Glycylleucine by the Apical Pept1 Amino Acid Transporters (GLYLEUPEPT1tc)
   Glycylleucine [extracellular space] + proton [extracellular space] → Glycylleucine [cytosol] + proton [cytosol]
   Genes: (g.25385.CDS.4 or g.25385.CDS.3174 or g.25385.CDS.1895) or g.25385.CDS.3428 or (g.25385.CDS.940 or g.25385.CDS.3300) or g.25385.CDS.0 or (g.25385.CDS.3545 or g.25385.CDS.3319)
   MetaNetX MNXR100350